Organism: Arabidopsis thaliana
Source: AraCyc 15.0
This pathway was predicted computationally in this organism.

Steps:
1. a jasmonate + L-leucine + ATP => a jasmonoyl-L-leucine + AMP + diphosphate (EC 6.3)
   enzyme: AT4G03400.1, encoded by AT4G03400.1; evidence: computational
2. a jasmonate + L-valine + ATP => a jasmonoyl-L-valine + AMP + diphosphate (EC 6.3)
   enzyme: AT4G03400.1, encoded by AT4G03400.1; evidence: computational
3. a jasmonate + L-isoleucine + ATP => a jasmonoyl-L-isoleucine + AMP + diphosphate (EC 6.3)
   enzyme: jasmonyl-isoleucine synthetase, encoded by AT2G46370.4; Km L-isoleucine 30 µM; evidence: experimental, PMID 18247047, 15258265. Note: In many in vitro experiments involving JAR1, the exact stereochemistry of the JA used was not defined or a mixture of different stereoisomers was used in the reaction [PMID 15258265, 18247047]. There is also evidence that preparations of (-)-jasmonate may be contaminated with small amounts of (+)-7-iso-jasmonate [PMID 19349968].
   enzyme: jasmonyl-isoleucine synthetase, encoded by AT4G03400.1; evidence: computational
   follows step 1
4. a jasmonate + L-glutamine + ATP => a jasmonoyl-glutamine + AMP + diphosphate (EC 6.3)
   no enzyme is linked to this step in the database
   follows step 1, 2

Genes (2): DFL2, JAR1

Pathway name: jasmonoyl-amino acid conjugates biosynthesis II

Identifier: PWY-6233
Synonyms: jasmonate-amino acid conjugates biosynthesis; JA-amino acid conjugates biosynthesis; jasmonic acid-amino acid conjugates biosynthesis; jasmonoyl-amino acid biosynthesis; jasmonyl-amino acid conjugates biosynthesis
Pathway class: Jasmonate Biosynthesis
Linked pathways: a jasmonate -> jasmonic acid biosynthesis; (-)-jasmonate -> jasmonic acid biosynthesis
Evidence: computational

Summary:
Supporting evidence for this pathway in Arabidopsis thaliana col: This pathway is on the list of Accept-If-Predicted Pathways, which includes pathways that are present widely throughout the plant kingdom. 

Summary from MetaCyc:

Jasmonates an important class of compounds related to jasmonic acid, are found throughout the plant kingdom as well as in fungi [PMID 17513307]. These compounds may participate in a number of biological processes including resistance to herbivores and some pathogens, protection against ozone, senescence, and reproductive development (reviewed in [PMID 19025383, 17513307]). 

Many different jasmonate precursors and jasmonate derivatives have biological activity, including jasmonyl (JA)-amino acid conjugates. Different species may have a different array of JA-amino acid conjugates, and the biological activity of each compound may differ between species. For example, jasmonyl-isoleucine (JA-Ile) has been shown to have biological activity in a number of different plants, including Arabidopsis thaliana [PMID 15258265, 18247047], Nicotiana attenuata[PMID 17273867, 17085687], Achyranthes bidentata [PMID 18812165], barley [PMID 9315685], tomato [PMID 18458331], rice [PMID 9013895] and others. In Arabidopsis thaliana, JA-Ile promotes the interaction between COI1 (an F-box) protein and the JAZ1 repressor protein. In this manner, JA-Ile is believed to help destabilize the JAZ1 repressor and thereby promote JA-responsive transcription [PMID 17637677]. COI1 and JAZ homologs have been found in other plants, such as tomato, where they also bind in a JA-Ile-dependent manner, [PMID 18458331], indicating that JA-Ile might have a similar function in other plant species. Additional studies in Arabidopsis thaliana suggest that the specific isomeric forms of the same jasmonate can have very different biological effects [PMID 19349968]. 

Interestingly, in Polygonum longisetum, a weed commonly found in Japan, a treatment of 100 uM JA-Ile fails to stimulate the normal JA-responsive emissions of volatile sesquiterpenes indicating that even JA-Ile may not be similarly effective in all plants. Other differences in biological activity have been observed across species for many other conjugates including JA-ACC, JA-leucine, and JA-valine. 

In N.attenuata, jasmonate signaling is an important part of the response to herbivory [PMID 17513307]. The level of JA as well as JA-Ile, JA-Leu, JA-Val, and JA-Gln all rise in response to wounding and treatment with oral secretions from the herbivorous tobacco hornworm Manduca sexta. On the other hand, JA-Trp, JA-Met, and JA-ACC have not been detected in this species [PMID 17513307]. JA-Ile is involved in herbivore resistance [PMID 17085687], but JA-Val and JA-Leu do not appear to stimulate herbivore defense responses [PMID 18065562]. It is unclear whether these are storage forms of JA or catabolic intermediates. Another important phytohormone, indole-3-acetic acid (IAA), can be conjugated with several amino acids, as shown in the indole-3-acetyl-amide conjugate biosynthesis pathway for Arabidopsis thaliana. Some of these compounds, such as IAA-aspartate are targeted for further breakdown ([PMID 9733548], (see indole-3-acetate degradation IV), while others, such as, IAA-alanine may serve as storage forms. A family of amido hydrolases can release free, active IAA from some of these "storage" IAA conjugates [PMID 7792259, 10072397]. But, to date, no JA-amido hydrolases (that can release free JA from the amino acid conjugates) have been identified in plants. However, this enzymatic activity has been detected in the fungus, Botryodiplodia theobromae [PMID 9141491]. Further work will be required to determine the metabolic and functional fate of the "inactive" JA-amino acid conjugates identified in N. attenuata.

Reduced levels of JAR4 and JAR6 transcripts lead to lower levels of JA-Ile, JA-Leu, and JA-Val, suggesting that the in vivo synthesis of these compounds requires these enzymes. JA-Gln levels are not affected in these mutants, indicating that at least one other enzyme capable of generating jasmonyl-amino acid conjugates exists in this species [PMID 17273867, 17085687].
